Lipid metabolism > phytosterol biosynthesis
Chara braunii, MapMan bin assignment (PLAZA 5.0)

Identifier: 5.5
Parent bin: Lipid metabolism
Child terms with annotated genes: Lipid metabolism > phytosterol biosynthesis > plant sterol pathway (7); Lipid metabolism > phytosterol biosynthesis > phytosterol C4-demethylation complex (3); Lipid metabolism > phytosterol biosynthesis > phytosterol glycosylation (1); Lipid metabolism > phytosterol biosynthesis > phytosterol esterification (2); Lipid metabolism > phytosterol biosynthesis > phytosterol homeostasis (1)

Lipid metabolism > phytosterol biosynthesis > plant sterol pathway (7):
CBR_g10856, CBR_g12707, CBR_g17142, CBR_g39173, CBR_g45591, CBR_g48821, CBR_g55168

Lipid metabolism > phytosterol biosynthesis > phytosterol C4-demethylation complex (3):
CBR_g29820, CBR_g57861, CBR_g8921

Lipid metabolism > phytosterol biosynthesis > phytosterol glycosylation (1):
CBR_g4045

Lipid metabolism > phytosterol biosynthesis > phytosterol esterification (2):
CBR_g53616, CBR_g53618

Lipid metabolism > phytosterol biosynthesis > phytosterol homeostasis (1):
CBR_g54224
